One subsystem of 2561898.4 (emmamglass/ProbioticsAndWomensHealth), a genome-scale metabolic model of Candidatus Campylobacter infans: 13 reactions and 9 genes.
The model file names no subsystems; reactions are grouped by the subsystem or pathway that their identifiers have in BiGG, VMH, KEGG or MetaCyc, so a group may be only a fragment of its pathway.
The model names genes by KEGG entries, such as chyo:CHH_0910. These are probably homologs, not this organism's own genes.

- 2-C-methyl-D-erythritol2-4-cyclodiphosphate + 2 Reducedferredoxin + 2 H+ <=> 1-Hydroxy-2-methyl-2-butenyl 4-diphosphate + 2 Oxidizedferredoxin + H2O in the cytosol. (E)-4-hydroxy-3-methylbut-2-en-1-yl-diphosphate:oxidized ferredoxin (EC 1.17.7.1), encoded by chyo:CHH_0910.
- NADH + H+ + 1-Hydroxy-2-methyl-2-butenyl 4-diphosphate => DMAPP + H2O + NAD in the cytosol. (E)-4-hydroxy-3-methylbut-2-en-1-yl diphosphate reductase (EC 1.17.1.2), encoded by thep:DYI95_005535 or cff:CFF8240_1251.
- Isopentenyldiphosphate + DMAPP => PPi + H+ + Geranyldiphosphate in the cytosol. (2E,6E)-farnesyl diphosphate synthetase (EC 2.5.1.1), encoded by chyo:CHH_0116.
- Geranyldiphosphate + Isopentenyldiphosphate => PPi + H+ + Farnesyldiphosphate in the cytosol. (2E,6E)-farnesyl diphosphate synthase (EC 2.5.1.10), encoded by chyo:CHH_0116.
- Farnesyldiphosphate + 5 Isopentenyldiphosphate => Farnesylfarnesylgeraniol + 5 PPi + 5 H+ in the cytosol. (2E,6E)-Farnesyl-Diphosphate:Isopentenyl-Diphosphate Farnesyltranstransferase (Adding 5 Isopentenyl Units) (EC 2.5.1.90), encoded by camp:CFT03427_0678.
- NADPH + H+ + 1-Hydroxy-2-methyl-2-butenyl 4-diphosphate => H2O + NADP + Isopentenyldiphosphate in the cytosol. (E)-4-hydroxy-3-methylbut-2-en-1-yl diphosphate reductase (EC 1.17.1.2), encoded by thep:DYI95_005535 or cff:CFF8240_1251.
- 7 Isopentenyldiphosphate + trans,trans,cis-Geranylgeranyl diphosphate => 7 PPi + 7 H+ + Bactoprenyl diphosphate in the cytosol. Di-Trans,Poly-Cis-Decaprenyl-Diphosphate:Isopentenyl-Diphosphate (EC 2.5.1.31), encoded by cspf:CSF_0788.
- ATP + H+ + Isopentenyl phosphate <=> ADP + Isopentenyldiphosphate in the cytosol. Isopentenyl Phosphate Kinase (EC 2.7.4.-, 2.7.4.26), no gene assigned.
- CMP + 2-C-methyl-D-erythritol2-4-cyclodiphosphate => 2-phospho-4--cytidine5-diphospho-2-C-methyl-D-erythritol in the cytosol. 2-C-methyl-D-erythritol 2,4-cyclodiphosphate synthase (EC 4.6.1.12), encoded by chyo:CHH_1402.
- 4--cytidine5-diphospho-2-C-methyl-D-erythritol + ATP <=> ADP + H+ + 2-phospho-4--cytidine5-diphospho-2-C-methyl-D-erythritol in the cytosol. Cdp-Me Kinase (EC 2.7.1.148), encoded by clx:CLAN_0822.
- 2-C-methyl-D-erythritol4-phosphate + NADP <=> NADPH + H+ + 1-deoxy-D-xylulose5-phosphate in the cytosol. 1-Deoxy-D-xylulose-5-phosphate isomeroreductase (EC 1.1.1.267), encoded by caj:CIG1485E_0223.
- Mevalonic acid + 2 NAD + CoA <=> HMG-CoA + 2 NADH + 2 H+ in the cytosol. (R)-Mevalonate:NAD+ oxidoreductase (CoA-acetylating) (EC 1.1.1.88), no gene assigned.
- ATP + Mevalonic acid <=> 5-phosphomevalonate + ADP + H+ in the cytosol. ATP:(R)-mevalonate 5-phosphotransferase (EC 2.7.1.36), no gene assigned.

Genes: chyo:CHH_0910, chyo:CHH_1402, cspf:CSF_0788, clx:CLAN_0822, thep:DYI95_005535, cff:CFF8240_1251, caj:CIG1485E_0223, camp:CFT03427_0678, chyo:CHH_0116

Subsystem: Terpenoid backbone biosynthesis